A KEGG organism pathway
Organism: Komagataeibacter rhaeticus (Prokaryotes > Bacteria > Alphaproteobacteria > Komagataeibacter)
Genes are placed on KEGG's reference pathway by orthology. The organism may not use every step.

Genes:
* GWK63_05050: TolC family outer membrane protein [K12340]
* GWK63_01105: HlyD family type I secretion periplasmic adaptor subunit [K11003]
* GWK63_01100: peptidase domain-containing ABC transporter [K11004]
* secF (GWK63_04245): protein translocase subunit SecF [K03074]
* secE (GWK63_13180): preprotein translocase subunit SecE [K03073]
* secG (GWK63_09575): preprotein translocase subunit SecG [K03075]
* secY (GWK63_11105): preprotein translocase subunit SecY [K03076]
* yajC (GWK63_03440): preprotein translocase subunit YajC [K03210]
* yidC (GWK63_03605): membrane protein insertase YidC [K03217]
* secA (GWK63_12760): preprotein translocase subunit SecA [K03070; EC 7.4.2.8]
* ftsY (GWK63_02935): signal recognition particle-docking protein FtsY [K03110]
* secB (GWK63_03835): protein-export chaperone SecB [K03071]
* ffh (GWK63_10520): signal recognition particle protein [K03106; EC 3.6.5.4]
* GWK63_12245: twin-arginine translocase TatA/TatE family subunit [K03116]
* tatB (GWK63_03270): twin-arginine translocase subunit TatB [K03117]
* tatC (GWK63_03275): twin-arginine translocase subunit TatC [K03118]
* GWK63_04625: conjugal transfer protein TraG [K03205; EC 7.4.2.8]

The pathway described above: Bacterial secretion system - Komagataeibacter rhaeticus
KEGG pathway kre03070
Class: Environmental Information Processing > Membrane transport

Gram-negative bacteria secrete a wide range of proteins whose functions include biogenesis of organelles, such as pilli and flagella, nutrient acquisition, virulence, and efflux of drugs and other toxins. Six distinct secretion systems have been shown to mediate protein export through the inner and outer membranes of Gram-negative bacteria. These pathways are highly conserved throughout the Gram-negative bacterial species. In Gram-positive bacteria, secreted proteins are commonly translocated across the single membrane by the Sec pathway or the two-arginine (Tat) pathway.
